panAsp_v2_187_50_1385 (panAsp-GEM): Phospholipid metabolism
Organism: Aspergillus oryzae
30 reactions and 41 genes.

1. Diacylglycerol pyrophosphate phosphatase (r1504), EC 3.1.3.-, 3.1.3.4
   diacylglycerol pyrophosphate -> phosphatidate + phosphate  (cytoplasm)
   Genes: AO090023000308 or AO090023000636;AO090023000635;AO090023000634

2. Diacylglycerol pyrophosphate phosphatase (r1500), EC 3.1.3.-, 3.1.3.4
   phosphatidate -> diglycerides + phosphate  (cytoplasm)
   Genes: AO090012000871 or AO090023000308 or AO090103000232;AO090103000230 or AO090023000636;AO090023000635;AO090023000634

3. Ethanolaminephosphotransferase. (r1509), EC 2.7.8.1
   CDP-ethanolamine + diglycerides <-> CMP + phosphatidylethanolamines  (cytoplasm)
   Genes: AO090020000334;AO090020000333

4. Phospholipase A (r1541), EC 3.1.1.4, 3.1.1.32
   phosphatidylethanolamines + acyl-carrier protein -> L-lysophosphatidylethanolamine + acyl-[acp] (for phospholipids)  (cytoplasm)
   Genes: AO090012000277

5. Glycerol-3-phosphate acyltransferase (r1496), EC 2.3.1.15
   sn-glycerol 3-phosphate + acyl-[acp] (for phospholipids) -> 1-acyl-sn-glycerol 3-phosphate + acyl-carrier protein  (cytoplasm)
   Genes: AO090003001084 or AO090701000835

6. Phospholipase A (r1540), EC 3.1.1.4, 3.1.1.32
   phosphatidylcholines + acyl-carrier protein -> lysophosphatidylcholine + acyl-[acp] (for phospholipids)  (cytoplasm)
   Genes: AO090012000277

7. Glycerol-3-phosphate acyltransferase (r1498), EC 2.3.1.15
   glycerone phosphate + acyl-[acp] (for phospholipids) -> acylglycerone phosphates + acyl-carrier protein  (cytoplasm)
   Genes: AO090003001084 or AO090701000835

8. Acylglycerone-phosphate reductase (r1526), EC 1.1.1.101
   acylglycerone phosphates + NADPH -> 1-acyl-sn-glycerol 3-phosphate + NADP(+)  (cytoplasm)
   Genes: AO090001000150 or AO090012000690

9. 1-acylglycerol-3-phosphate acyltransferase (r1512), EC 2.3.1.51
   1-acyl-sn-glycerol 3-phosphate + acyl-[acp] (for phospholipids) -> phosphatidate + acyl-carrier protein  (cytoplasm)
   Genes: AO090011000842;AO090011000843

10. Phosphatidate cytidylyltransferase (r1513), EC 2.7.7.41
   CTP + phosphatidate <-> CDP-diacylglycerols + diphosphate  (cytoplasm)
   Genes: AO090023000647;AO090023000648 or AO090012000953

11. Phosphatidylserine synthase (r1517), EC 2.7.8.8
   CDP-diacylglycerols + L-serine <-> CMP + phosphatidylserine  (cytoplasm)
   Genes: cluster_15702 or AO090009000202;AO090009000203

12. Phosphatidylserine decarboxylase (r1521), EC 4.1.1.65
   phosphatidylserine -> CO2 + phosphatidylethanolamines  (cytoplasm)
   Genes: cluster_5450 or AO090005001124 or AO090012000733

13. Phosphatidylethanolamine N-methyltransferase (r1554), EC 2.1.1.17
   phosphatidylethanolamines + S-adenosyl-L-methionine -> phosphatidyl-N-methylethanolamines + S-adenosyl-L-homocysteine  (cytoplasm)
   Genes: AO090012000204;AO090012000203

14. Phospholipid methyltransferase (r1555), EC 2.1.1.71
   phosphatidyl-N-methylethanolamines + S-adenosyl-L-methionine -> phosphatidyl-N-dimethylethanolamine + S-adenosyl-L-homocysteine  (cytoplasm)
   Genes: AO090005001620

15. Phospholipid methyltransferase (r1556), EC 2.1.1.71
   phosphatidyl-N-dimethylethanolamine + S-adenosyl-L-methionine -> phosphatidylcholines + S-adenosyl-L-homocysteine  (cytoplasm)
   Genes: AO090005001620

16. Phospholipase D (r1542), EC 3.1.4.4
   H2O + phosphatidylcholines -> choline + phosphatidate  (cytoplasm)
   Genes: AO090102000204 or AO090005000433 or AO090020000034

17. Spontaneous conversion (r1557)
   ammonium hydroxide + phosphatidate -> H2O + phosphatidylamine  (cytoplasm)

18. Phosphatidylinositol synthase (r1519), EC 2.7.8.11
   CDP-diacylglycerols + myo-inositol -> CMP + 1-phosphatidyl-1D-myo-inositols  (cytoplasm)
   Genes: AO090003001013 or AO090005001122;AO090005001121

19. Phosphatidylinositol 3-kinase (r1528), EC 2.7.1.137
   ATP + 1-phosphatidyl-1D-myo-inositols -> ADP + 1-phosphatidyl-1D-myo-inositol 3-phosphates  (cytoplasm)
   Genes: AO090206000006 or AO090011000608 or AO090020000426 or AO090120000393

20. Phosphatidylinositol-3,4,5-trisphosphate 3-phosphatase (r1532), EC 3.1.3.67
   H2O + 1-phosphatidyl-1D-myo-inositol 3-phosphates -> 1-phosphatidyl-1D-myo-inositol 4,5-bisphosphates + phosphate  (cytoplasm)

21. Phosphoinositide phospholipase C (r1536), EC 3.1.4.11
   1-phosphatidyl-1D-myo-inositol 4,5-bisphosphates -> diglycerides + 1D-myo-inositol 1,4,5-trisphosphate  (cytoplasm)
   Genes: AO090005001492 or AO090012000557 or AO090005001493 or AO090003000530

22. Ethanolaminephosphotransferase. (r1510), EC 2.7.8.2
   CDP-choline + diglycerides -> CMP + phosphatidylcholines  (cytoplasm)
   Genes: AO090005000649;AO090005000648 or AO090020000334;AO090020000333

23. Phosphatidylinositol 4-kinase (r1533), EC 2.7.1.67
   ATP + 1-phosphatidyl-1D-myo-inositols -> ADP + 1-phosphatidyl-1D-myo-inositol 4-phosphates  (cytoplasm)
   Genes: AO090026000840 or AO090026000309;AO090026000314

24. Phosphatidylinositol-4-phosphate 5-kinase (r1535), EC 2.7.1.68
   ATP + 1-phosphatidyl-1D-myo-inositol 4-phosphates -> ADP + 1-phosphatidyl-1D-myo-inositol 4,5-bisphosphates  (cytoplasm)
   Genes: AO090020000081

25. Lysophospholipase (r1546), EC 3.1.1.5
   H2O + lysophosphatidylcholine -> monocarboxylic acid anion + Glycerophosphocholine  (cytoplasm)
   Genes: AO090120000172 or AO090023000685;AO090701000473;AO090012000680 or AO090102000492

26. Phosphatidylglycerol phosphate phosphatase (r1506), EC 3.1.3.27
   phosphatidylglycerophosphate -> phosphatidylglycerol + phosphate  (mitochondrion)

27. Phosphatidate cytidylyltransferase (r1515), EC 2.7.7.41
   CTP + phosphatidate <-> CDP-diacylglycerols + diphosphate  (mitochondrion)
   Genes: AO090023000647;AO090023000648 or AO090012000953

28. CDP-diacylglycerol-glycerol-3-phosphate 3-phosphatidyltransferase (r1507), EC 2.7.8.5
   CDP-diacylglycerols + sn-glycerol 3-phosphate -> cardiolipin + CMP  (mitochondrion)
   Genes: AO090701000187

29. Phosphatidylserine synthase (r1518), EC 2.7.8.8
   CDP-diacylglycerols + L-serine <-> CMP + phosphatidylserine  (mitochondrion)
   Genes: AO090009000202;AO090009000203

30. Phosphatidylserine decarboxylase (r1523), EC 4.1.1.65
   phosphatidylserine -> CO2 + phosphatidylethanolamines  (mitochondrion)
   Genes: AO090012000733 or AO090005001124

Genes: AO090003001084, AO090701000835, AO090012000871, AO090023000308, AO090103000232;AO090103000230, AO090023000636;AO090023000635;AO090023000634, AO090701000187, AO090020000334;AO090020000333, AO090005000649;AO090005000648, AO090011000842;AO090011000843, AO090023000647;AO090023000648, AO090012000953, cluster_15702, AO090009000202;AO090009000203, AO090003001013, AO090005001122;AO090005001121, cluster_5450, AO090005001124, AO090012000733, AO090001000150, AO090012000690, AO090206000006, AO090011000608, AO090020000426, AO090120000393, AO090026000840, AO090026000309;AO090026000314, AO090020000081, AO090005001492, AO090012000557, AO090005001493, AO090003000530, AO090012000277, AO090102000204, AO090005000433, AO090020000034, AO090120000172, AO090023000685;AO090701000473;AO090012000680, AO090102000492, AO090012000204;AO090012000203, AO090005001620